One subsystem of EMBL GEMs Prochlorococcus marinus subsp marinus str CCMP1375 CCMP1375 SS120, a genome-scale metabolic model of Prochlorococcus marinus subsp marinus str CCMP1375 CCMP1375 SS120: 90 reactions and 72 genes.
The model file names no subsystems; reactions are grouped by the subsystem or pathway that their identifiers have in BiGG, VMH, KEGG or MetaCyc, so a group may be only a fragment of its pathway.

- 4-Hydroxy-L-threonine + ATP -> ADP + H+ + O-Phospho-4-hydroxy-L-threonine in the cytosol. 4-Hydroxy-L-threonine kinase (EC 2.7.1), no gene assigned.
- 1-deoxy-D-xylulose 5-phosphate + NAD+ + O-Phospho-4-hydroxy-L-threonine -> CO2 + H+ + 2 H2O + NADH + Pyridoxine 5'-phosphate + Phosphate in the cytosol. Pyridoxine 5'-phosphate synthase, encoded by NP_874422.1.
- O2 + Pyridoxine 5'-phosphate -> Hydrogen peroxide + Pyridoxal 5'-phosphate in the cytosol. Pyridoxine 5'-phosphate oxidase (EC 1.4.3.5), encoded by NP_875755.1.
- L-Alanine + Pyridoxal 5'-phosphate -> Pyridoxamine 5'-phosphate + Pyruvate in the cytosol. Alanine transaminase, no gene assigned.
- H2O + O2 + Pyridoxamine 5'-phosphate -> Hydrogen peroxide + Ammonium + Pyridoxal 5'-phosphate in the cytosol. Pyridoxamine 5'-phosphate oxidase (EC 1.4.3.5), encoded by NP_875755.1.
- Glyceraldehyde 3-phosphate + H+ + Pyruvate -> CO2 + 1-deoxy-D-xylulose 5-phosphate in the cytosol. 1-deoxy-D-xylulose 5-phosphate synthase (EC 2.2.1.7), encoded by NP_875320.1.
- 1-deoxy-D-xylulose 5-phosphate + H+ + NADPH -> 2-C-methyl-D-erythritol 4-phosphate + NADP+ in the cytosol. 1-deoxy-D-xylulose reductoisomerase (EC 1.1.1.267), encoded by NP_875628.1.
- 2-C-methyl-D-erythritol 4-phosphate + CTP + H+ -> 4-(cytidine 5'-diphospho)-2-C-methyl-D-erythritol + Diphosphate in the cytosol. 2-C-methyl-D-erythritol 4-phosphate cytidylyltransferase (EC 2.7.7.60), encoded by NP_874847.1.
- 4-(cytidine 5'-diphospho)-2-C-methyl-D-erythritol + ATP -> 2-phospho-4-(cytidine 5'-diphospho)-2-C-methyl-D-erythritol + ADP + H+ in the cytosol. 4-(cytidine 5'-diphospho)-2-C-methyl-D-erythritol kinase (EC 2.7.1.148), encoded by NP_875156.1.
- 2-phospho-4-(cytidine 5'-diphospho)-2-C-methyl-D-erythritol -> 2-C-methyl-D-erythritol 2,4-cyclodiphosphate + CMP in the cytosol. 2-C-methyl-D-erythritol 2,4-cyclodiphosphate synthase (EC 4.6.1.12), encoded by NP_875745.1.
- ATP + L-Cysteine + 1-deoxy-D-xylulose 5-phosphate + L-Tyrosine -> 4-Methyl-5-(2-phosphoethyl)-thiazole + L-Alanine + AMP + CO2 + H+ + H2O + Diphosphate + 4-Hydroxy-benzyl alcohol in the cytosol. Thiazole phosphate synthesis, encoded by NP_875740.1 or NP_876215.1.
- 2-Methyl-4-amino-5-hydroxymethylpyrimidine diphosphate + 4-Methyl-5-(2-phosphoethyl)-thiazole + H+ -> Diphosphate + Thiamin monophosphate in the cytosol. Thiamine-phosphate diphosphorylase (EC 2.5.1.3), encoded by NP_875739.1.
- ATP + Thiamin monophosphate -> ADP + Thiamine diphosphate in the cytosol. Thiamine-phosphate kinase (EC 2.7.4.16), encoded by NP_874418.1.
- 2-Oxoglutarate + H+ + Thiamine diphosphate -> CO2 + Succinate semialdehyde-thiamin diphosphate anion in the cytosol. 2-oxoglutarate decarboxylase (EC 4.1.1.71), encoded by NP_875446.1.
- Isochorismate + Succinate semialdehyde-thiamin diphosphate anion -> 2-Succinyl-6-hydroxy-2,4-cyclohexadiene-1-carboxylate + Pyruvate + Thiamine diphosphate in the cytosol. 2-succinyl-6-hydroxy-2,4-cyclohexadiene 1-carboxylate synthase, encoded by NP_875446.1.
- 2-Succinyl-6-hydroxy-2,4-cyclohexadiene-1-carboxylate -> H2O + O-Succinylbenzoate in the cytosol. O-succinylbenzoate-CoA synthase (EC 4.2.1.113), encoded by NP_874594.1.
- ATP + CoA + O-Succinylbenzoate -> AMP + Diphosphate + O-Succinylbenzoyl-CoA in the cytosol. O-succinylbenzoate-CoA ligase (EC 6.2.1.26), encoded by NP_874593.1.
- O-Succinylbenzoyl-CoA -> CoA + 1,4-Dihydroxy-2-naphthoate in the cytosol. Naphthoate synthase (EC 4.1.3.36), encoded by NP_875445.1.
- 1,4-Dihydroxy-2-naphthoate + H+ + All-trans-Octaprenyl diphosphate -> 2-Demethylmenaquinol 8 + CO2 + Diphosphate in the cytosol. 1,4-dihydroxy-2-naphthoate octaprenyltransferase (EC 2.5.1.74), no gene assigned.
- 2-Demethylmenaquinol 8 + S-Adenosyl-L-methionine -> S-Adenosyl-L-homocysteine + H+ + Menaquinol 8 in the cytosol. S-adenosylmethione:2-demthylmenaquinole methyltransferase (menaquinone 8) (EC 2.1.1.163), encoded by NP_875432.1.
- Chorismate + L-Glutamine -> 4-amino-4-deoxychorismate + L-Glutamate in the cytosol. 4-amino-4-deoxychorismate synthase (EC 2.6.1.85), encoded by NP_874603.1 and NP_876247.1.
- 4-amino-4-deoxychorismate -> 4-Aminobenzoate + H+ + Pyruvate in the cytosol. 4-aminobenzoate synthase (EC 4.1.3.38), encoded by NP_876248.1.
- ATP + Dihydropteroate + L-Glutamate -> ADP + 7,8-Dihydrofolate + H+ + Phosphate in the cytosol. Dihydrofolate synthase (EC 6.3.2.17), encoded by NP_875294.1.
- 7,8-Dihydrofolate + H+ + NADPH <-> NADP+ + 5,6,7,8-Tetrahydrofolate in the cytosol. Dihydrofolate reductase (EC 1.5.1.3), no gene assigned.
- ATP + L-Cysteine + L-Glutamate -> ADP + Gamma-L-Glutamyl-L-cysteine + H+ + Phosphate in the cytosol. Gamma-glutamylcysteine synthetase (EC 6.3.2.2), no gene assigned.
- ATP + Gamma-L-Glutamyl-L-cysteine + Glycine -> ADP + Reduced glutathione + H+ + Phosphate in the cytosol. Glutathione synthetase (EC 6.3.2.3), encoded by NP_874597.1.
- Oxidized glutathione + H+ + NADPH <-> 2 Reduced glutathione + NADP+ in the cytosol. Glutathione oxidoreductase (EC 1.8.1.7), encoded by NP_874962.1.
- ATP + L-Glutamate + TRNA (Glu) -> AMP + L-Glutamyl-tRNA(Glu) + Diphosphate in the cytosol. Glutamyl-tRNA synthetase (EC 6.1.1.24), encoded by NP_874864.1 or NP_875791.1.
- L-Glutamyl-tRNA(Glu) + H+ + NADPH -> L-Glutamate 1-semialdehyde + NADP+ + TRNA (Glu) in the cytosol. Glutamyl-tRNA reductase (EC 1.2.1.70), encoded by NP_875233.1.
- L-Glutamate 1-semialdehyde <-> 5-Amino-4-oxopentanoate in the cytosol. Glutamate-1-semialdehyde aminotransferase (EC 5.4.3.8), encoded by NP_874875.1.
- 2 5-Amino-4-oxopentanoate -> H+ + 2 H2O + Porphobilinogen in the cytosol. Porphobilinogen synthase (EC 4.2.1.24), no gene assigned.
- H2O + 4 Porphobilinogen -> Hydroxymethylbilane + 4 Ammonium in the cytosol. Hydroxymethylbilane synthase (EC 4.3.1.8), encoded by NP_874887.1.
- Hydroxymethylbilane -> H2O + Uroporphyrinogen III in the cytosol. Uroporphyrinogen-III synthase (EC 4.2.1.75), encoded by NP_874528.1 or NP_876249.1.
- 4 H+ + Uroporphyrinogen III -> 4 CO2 + Coproporphyrinogen III in the cytosol. Uroporphyrinogen decarboxylase (uroporphyrinogen III) (EC 4.1.1.37), encoded by NP_875471.1.
- Coproporphyrinogen III + 2 H+ + O2 -> 2 CO2 + 2 H2O + Protoporphyrinogen IX in the cytosol. Coproporphyrinogen oxidase (O2 required) (EC 1.3.3.3), encoded by NP_875770.1 or NP_876128.1.
- 1.5 O2 + Protoporphyrinogen IX -> 3 H2O + Protoporphyrin in the cytosol. Protoporphyrinogen oxidase (aerobic) (EC 1.3.3.4), encoded by NP_874753.1 or NP_875347.1.
- Fe2+ + Protoporphyrin -> 2 H+ + Protoheme in the cytosol. Ferrochelatase (EC 4.99.1.1), encoded by NP_874918.1.
- Farnesyl diphosphate + H2O + Protoheme -> Heme O + Diphosphate in the cytosol. Heme O synthase (EC 2.5.1.-), encoded by NP_874838.1.
- 5-Amino-6-(5'-phosphoribosylamino)uracil + H+ + NADPH -> 5-Amino-6-(5'-phosphoribitylamino)uracil + NADP+ in the cytosol. 5-amino-6-(5-phosphoribosylamino)uracil reductase (EC 1.1.1.193), encoded by NP_874520.1 or NP_875730.1.
- 5-Amino-6-(5'-phosphoribitylamino)uracil + H2O -> 4-(1-D-Ribitylamino)-5-aminouracil + Phosphate in the cytosol. Pyrimidine phosphatase (EC 3.1.3.-), no gene assigned.
- 4-(1-D-Ribitylamino)-5-aminouracil + 3,4-dihydroxy-2-butanone 4-phosphate -> 6,7-Dimethyl-8-(1-D-ribityl)lumazine + 2 H2O + Phosphate in the cytosol. Riboflavin synthase (EC 2.5.1.78), encoded by NP_876194.1.
- 2 6,7-Dimethyl-8-(1-D-ribityl)lumazine -> 4-(1-D-Ribitylamino)-5-aminouracil + Riboflavin in the cytosol. Riboflavin synthase (EC 2.5.1.9), encoded by NP_874832.1.
- ATP + Riboflavin -> ADP + FMN + H+ in the cytosol. Riboflavin kinase (EC 2.7.1.26), encoded by NP_875738.1.
- ATP + FMN + H+ -> FAD + Diphosphate in the cytosol. FMN adenylyltransferase (EC 2.7.7.2), encoded by NP_875738.1.
- L-Aspartate + H+ -> Beta-Alanine + CO2 in the cytosol. Aspartate 1-decarboxylase (EC 4.1.1.15), encoded by NP_875427.1.
- Beta-Alanine + ATP + (R)-Pantoate -> AMP + H+ + (R)-Pantothenate + Diphosphate in the cytosol. Pantothenate synthase (EC 6.3.2.1), encoded by NP_876137.1.
- ATP + (R)-Pantothenate -> D-4'-Phosphopantothenate + ADP + H+ in the cytosol. Pantothenate kinase (EC 2.7.1.33), no gene assigned.
- L-Aspartate + Ubiquinone-8 -> H+ + Iminoaspartate + Ubiquinol-8 in the cytosol. L-aspartate oxidase, encoded by NP_874513.1.
- Dihydroxyacetone phosphate + Iminoaspartate -> 2 H2O + Phosphate + Quinolinate in the cytosol. Quinolinate synthase (EC 2.5.1.72), encoded by NP_875405.1.
- 2 H+ + 5-Phospho-alpha-D-ribose 1-diphosphate + Quinolinate -> CO2 + Nicotinate D-ribonucleotide + Diphosphate in the cytosol. Nicotinate-nucleotide diphosphorylase (carboxylating) (EC 2.4.2.19), encoded by NP_874607.1.
- L-Aspartate + Menaquinone 8 -> H+ + Iminoaspartate + Menaquinol 8 in the cytosol. L-aspartate oxidase, encoded by NP_874513.1.
- L-Aspartate + Fumarate -> H+ + Iminoaspartate + Succinate in the cytosol. L-aspartate oxidase (EC 1.5.99), encoded by NP_874513.1.
- L-Aspartate + O2 -> H+ + Hydrogen peroxide + Iminoaspartate in the cytosol. L-aspartate oxidase (EC 1.4.3.16), encoded by NP_874513.1.
- L-Cysteine + Dethiobiotin -> L-Alanine + Biotin + 2 H+ in the cytosol. Biotin synthase (ala-L producing), encoded by NP_875494.1.
- Dethiobiotin + 2 Sulfur <-> Biotin + Hydrogen sulfide in the cytosol. Biotin synthase (EC 2.8.1.6), no gene assigned.
- S-Adenosyl-L-methionine + Dethiobiotin + Sulfur -> Biotin + 5'-Deoxyadenosine + H+ + L-Methionine in the cytosol. Biotin synthase (EC 2.8.1.6), encoded by NP_875494.1.
- 5'-Deoxyadenosine + H2O -> 5'-deoxyribose + Adenine in the cytosol. 5'-deoxyadenosine nuclosidase, no gene assigned.
- Chorismate -> 4-Hydroxybenzoate + Pyruvate in the cytosol. Chorismate pyruvate lyase (EC 4.1.3.40), no gene assigned.
- 4-Hydroxybenzoate + All-trans-Octaprenyl diphosphate -> 3-Octaprenyl-4-hydroxybenzoate + Diphosphate in the cytosol. Hydroxybenzoate octaprenyltransferase (EC 2.5.1.39), encoded by NP_874849.1.
- 3-Octaprenyl-4-hydroxybenzoate + H+ -> 2-Octaprenylphenol + CO2 in the cytosol. Octaprenyl-hydroxybenzoate decarboxylase (EC 4.1.1.98), encoded by NP_875381.1 or NP_875439.1.
- 2-Octaprenylphenol + 0.5 O2 -> 2-Octaprenyl-6-hydroxyphenol in the cytosol. 2-Octaprenylphenol hydroxylase, encoded by NP_876274.1.
- D-Ribulose 5-phosphate -> 3,4-dihydroxy-2-butanone 4-phosphate + Formate + H+ in the cytosol. 3,4-Dihydroxy-2-butanone-4-phosphate synthase (EC 4.1.99.12), encoded by NP_875335.1.
- H+ + 1-hydroxy-2-methyl-2-(E)-butenyl 4-diphosphate + NADH -> Dimethylallyl diphosphate + H2O + NAD+ in the cytosol. 1-hydroxy-2-methyl-2-(E)-butenyl 4-diphosphate reductase (dmpp) (EC 1.17.1.2), encoded by NP_874745.1.
- Dimethylallyl diphosphate + Isopentenyl diphosphate -> Geranyl diphosphate + Diphosphate in the cytosol. Dimethylallyltranstransferase (EC 2.5.1.1), encoded by NP_875434.1 or NP_875521.1.
- Geranyl diphosphate + Isopentenyl diphosphate -> Farnesyl diphosphate + Diphosphate in the cytosol. Geranyltranstransferase (EC 2.5.1.10), encoded by NP_874560.1 or NP_875434.1.
- Farnesyl diphosphate + 5 Isopentenyl diphosphate -> All-trans-Octaprenyl diphosphate + 5 Diphosphate in the cytosol. Octaprenyl pyrophosphate synthase (EC 2.5.1.90), encoded by NP_875434.1.
- ATP + GDP -> AMP + H+ + Guanosine 3',5'-bis(diphosphate) in the cytosol. GDP diphosphokinase (EC 2.7.6.5), encoded by NP_874611.1.
- H2O + Guanosine 3',5'-bis(diphosphate) -> GDP + Diphosphate in the cytosol. Guanosine-3',5'-bis(diphosphate) 3'-diphosphatase (EC 3.1.7.2), encoded by NP_876238.1.
- Reduced glutathione + H2O -> Cys-Gly + L-Glutamate in the periplasm. Glutathione hydralase (periplasmic) (EC 3.4.19, 3.4.19.13), no gene assigned.
- GTP + H2O -> 2-Amino-4-hydroxy-6-(erythro-1,2,3-trihydroxypropyl)dihydropteridine triphosphate + Formate + H+ in the cytosol. GTP cyclohydrolase I (EC 3.5.4.16), encoded by NP_875970.1 or NP_876005.1.
- 2-Amino-4-hydroxy-6-(erythro-1,2,3-trihydroxypropyl)dihydropteridine triphosphate + H2O -> Dihydroneopterin monophosphate + H+ + Diphosphate in the cytosol. Dihydroneopterin triphosphate pyrophosphatase (EC 3.6.1.67), encoded by NP_875486.1 or NP_876180.1.
- Dihydroneopterin monophosphate + H2O -> Dihydroneopterin + Phosphate in the cytosol. Dihydroneopterin monophosphate dephosphorylase (EC 3.6.1.-), encoded by NP_875486.1.
- ATP + GTP -> AMP + Guanosine 3'-diphosphate 5'-triphosphate + H+ in the cytosol. GTP diphosphokinase (EC 2.7.6.5), encoded by NP_874611.1.
- Guanosine 3'-diphosphate 5'-triphosphate + H2O -> GTP + Diphosphate in the cytosol. Guanosine 3'-diphosphate 5'-triphosphate 3'-diphosphatase (EC 3.1.7.2), encoded by NP_876238.1.
- 4-Amino-5-hydroxymethyl-2-methylpyrimidine + ATP -> 4-Amino-2-methyl-5-phosphomethylpyrimidine + ADP + H+ in the cytosol. Hydroxymethylpyrimidine kinase (ATP) (EC 2.7.1.49), no gene assigned.
- 4-Amino-2-methyl-5-phosphomethylpyrimidine + ATP -> 2-Methyl-4-amino-5-hydroxymethylpyrimidine diphosphate + ADP in the cytosol. Phosphomethylpyrimidine kinase (EC 2.7.4.7), no gene assigned.
- Chorismate <-> Isochorismate in the cytosol. Isochorismate synthase (EC 5.4.4.2), encoded by NP_874596.1.
- H+ + 1-hydroxy-2-methyl-2-(E)-butenyl 4-diphosphate + NADH -> H2O + Isopentenyl diphosphate + NAD+ in the cytosol. 1-hydroxy-2-methyl-2-(E)-butenyl 4-diphosphate reductase (ipdp) (EC 1.17.1.2), encoded by NP_874745.1.
- 3-Methyl-2-oxobutanoate + H2O + 5,10-Methylenetetrahydrofolate -> 2-Dehydropantoate + 5,6,7,8-Tetrahydrofolate in the cytosol. 3-methyl-2-oxobutanoate hydroxymethyltransferase (EC 2.1.2.11), encoded by NP_875775.1.
- 2-Dehydropantoate + H+ + NADPH -> NADP+ + (R)-Pantoate in the cytosol. 2-dehydropantoate 2-reductase (EC 1.1.1.169), encoded by NP_875780.1.
- H2O + NAD+ -> AMP + 2 H+ + NMN in the cytosol. NAD diphosphatase (EC 3.6.1.9), encoded by NP_876232.1.
- ATP + H+ + NMN -> NAD+ + Diphosphate in the cytosol. Nicotinamide-nucleotide adenylyltransferase (EC 2.7.7.18), no gene assigned.
- ATP + NAD+ -> ADP + H+ + NADP+ in the cytosol. NAD kinase (EC 2.7.1.23), encoded by NP_874574.1 or NP_875734.1.
- N-((R)-4-Phosphopantothenoyl)-L-cysteine + H+ -> CO2 + Pantetheine 4'-phosphate in the cytosol. Phosphopantothenoylcysteine decarboxylase (EC 4.1.1.36), encoded by NP_874652.1.
- ATP + H+ + Pantetheine 4'-phosphate -> Dephospho-CoA + Diphosphate in the cytosol. Pantetheine-phosphate adenylyltransferase (EC 2.7.7.3), encoded by NP_875344.1.
- ATP + Dephospho-CoA -> ADP + CoA + H+ in the cytosol. Dephospho-CoA kinase (EC 2.7.1.24), encoded by NP_874447.1.
- [2Fe-2S] iron-sulfur cluster + S-Adenosyl-L-methionine + Dethiobiotin -> [2Fe-1S] desulfurated iron-sulfur cluster + Biotin + 5'-Deoxyadenosine + H+ + L-Methionine in the cytosol. Biotin synthase, encoded by NP_875494.1.
- [2Fe-1S] desulfurated iron-sulfur cluster + IscS with bound sulfur + IscU scaffold protein -> 4 H+ + IscS sulfur acceptor protein + IscU with bound [2Fe-2S] cluster in the cytosol. ISC [2Fe-2S] regeneration, no gene assigned.
- L-Cysteine + IscS sulfur acceptor protein -> L-Alanine + IscS with bound sulfur in the cytosol. ISC Cysteine desulfuration, encoded by NP_874589.1.
- 4 H+ + IscU with bound [2Fe-2S] cluster -> [2Fe-2S] iron-sulfur cluster + IscU scaffold protein in the cytosol. ISC [2Fe-2S] Transfer, no gene assigned.

Genes: NP_876248.1, NP_874603.1, NP_876247.1, NP_875432.1, NP_874520.1, NP_875730.1, NP_875427.1, NP_874513.1, NP_875494.1, NP_875156.1, NP_875770.1, NP_876128.1, NP_875335.1, NP_875294.1, NP_875434.1, NP_875521.1, NP_874745.1, NP_875486.1, NP_876180.1, NP_874447.1, NP_875780.1, NP_875628.1, NP_875320.1, NP_874918.1, NP_875738.1, NP_874875.1, NP_874611.1, NP_876238.1, NP_875233.1, NP_874864.1, NP_875791.1, NP_874560.1, NP_874962.1, NP_874597.1, NP_875970.1, NP_876005.1, NP_874849.1, NP_874838.1, NP_874887.1, NP_874596.1, NP_874589.1, NP_875745.1, NP_874847.1, NP_875775.1, NP_876232.1, NP_874574.1, NP_875734.1, NP_874607.1, NP_875445.1, NP_875381.1, NP_875439.1, NP_876274.1, NP_875446.1, NP_876137.1, NP_875755.1, NP_874422.1, NP_874652.1, NP_874753.1, NP_875347.1, NP_875344.1, NP_875405.1, NP_876194.1, NP_874832.1, NP_874593.1, NP_874594.1, NP_875740.1, NP_876215.1, NP_874418.1, NP_875739.1, NP_874528.1, NP_876249.1, NP_875471.1

Subsystem: Cofactor and Prosthetic Group Biosynthesis